Ribosome 50S subunit in Pseudoleptotrichia goodfellowii JCM16774

Genome GCF_007990505.1 (Fusobacteriota); 32 of 33 orthologous groups present.

- RplA, Ribosomal protein L1 (COG0081): FVE72_RS08100 (WP_026737945.1, 235 aa)
- RplB, Ribosomal protein L2 (COG0090): FVE72_RS10610 (WP_026738300.1, 275 aa)
- RplC, Ribosomal protein L3 (COG0087): FVE72_RS10625 (WP_006807243.1, 208 aa)
- RplD, Ribosomal protein L4 (COG0088): FVE72_RS10620 (WP_006807204.1, 214 aa)
- RplE, Ribosomal protein L5 (COG0094): FVE72_RS10565 (WP_172966400.1, 179 aa)
- RplF, Ribosomal protein L6P/L9E (COG0097): FVE72_RS10550 (WP_006807221.1, 177 aa)
- RplI, Ribosomal protein L9 (COG0359): FVE72_RS03925 (WP_006807522.1, 151 aa)
- RplJ, Ribosomal protein L10 (COG0244): FVE72_RS08095 (WP_026737944.1, 179 aa)
- RplK, Ribosomal protein L11 (COG0080): FVE72_RS08105 (WP_006807154.1, 141 aa)
- RplL, Ribosomal protein L7/L12 (COG0222): FVE72_RS08090 (WP_026737943.1, 124 aa)
- RplM, Ribosomal protein L13 (COG0102): FVE72_RS05135 (WP_197734928.1, 138 aa)
- RplN, Ribosomal protein L14 (COG0093): FVE72_RS10575 (WP_006807196.1, 122 aa)
- RplO, Ribosomal protein L15 (COG0200): FVE72_RS10530 (WP_006807208.1, 204 aa)
- RplP, Ribosomal protein L16/L10AE (COG0197): FVE72_RS10590 (WP_006807189.1, 141 aa)
- RplQ, Ribosomal protein L17 (COG0203): FVE72_RS09815 (WP_006807638.1, 129 aa)
- RplR, Ribosomal protein L18 (COG0256): FVE72_RS10545 (WP_006807217.1, 120 aa)
- RplS, Ribosomal protein L19 (COG0335): FVE72_RS02645 (WP_006808240.1, 116 aa)
- RplT, Ribosomal protein L20 (COG0292): FVE72_RS06895 (WP_026737778.1, 114 aa)
- RplU, Ribosomal protein L21 (COG0261): FVE72_RS07590 (WP_006806915.1, 102 aa)
- RplV, Ribosomal protein L22 (COG0091): FVE72_RS10600 (WP_006807218.1, 111 aa)
- RplW, Ribosomal protein L23 (COG0089): FVE72_RS10615 (WP_006807246.1, 96 aa)
- RplX, Ribosomal protein L24 (COG0198): FVE72_RS10570 (WP_006807236.1, 129 aa)
- RpmA, Ribosomal protein L27 (COG0211): FVE72_RS07580 (WP_006806923.1, 97 aa)
- RpmB, Ribosomal protein L28 (COG0227): FVE72_RS09365 (WP_006808482.1, 87 aa)
- RpmC, Ribosomal protein L29 (COG0255): FVE72_RS10585 (WP_006807220.1, 64 aa)
- RpmD, Ribosomal protein L30/L7E (COG1841): FVE72_RS10535 (WP_006807192.1, 59 aa)
- RpmE, Ribosomal protein L31 (COG0254): FVE72_RS09935 (WP_006807652.1, 79 aa)
- RpmF, Ribosomal protein L32 (COG0333): FVE72_RS06505 (WP_006806570.1, 64 aa)
- RpmG, Ribosomal protein L33 (COG0267): FVE72_RS08125 (WP_006807173.1, 49 aa)
- RpmH, Ribosomal protein L34 (COG0230): FVE72_RS11100 (WP_026738373.1, 45 aa)
- RpmI, Ribosomal protein L35 (COG0291): FVE72_RS06900 (WP_006806786.1, 68 aa)
- RpmJ, Ribosomal protein L36 (COG0257): FVE72_RS09840 (WP_026738189.1, 37 aa)
Not found in this genome: RplY (COG1825)
